Phytohormone action > cytokinin > perception and signal transduction > signal transducer (AHP)
Vanilla planifolia, MapMan bin assignment (PLAZA 5.0)

Identifier: 11.4.2.2
Parent bin: Phytohormone action > cytokinin > perception and signal transduction

Genes assigned to this bin (5):
HPP92_000040, HPP92_003275, HPP92_003555, HPP92_006347, HPP92_009858
